Ectoine biosynthesis in Rubinisphaera italica

Class: Amine and polyamine biosynthesis. Proteins placed by automatic annotation (unreviewed entries).

Sub-pathway: L-ectoine from L-aspartate 4-semialdehyde
Step 1 of 3: diaminobutyrate--2-oxoglutarate transaminase (EC 2.6.1.76). Genes: ectB (Pan54_14420, A0A5C5XEZ2)
  L-2,4-diaminobutanoate + 2-oxoglutarate = L-aspartate 4-semialdehyde + L-glutamate [RHEA:11160]
Step 2 of 3: diaminobutyrate acetyltransferase (EC 2.3.1.178). Genes: ectA (Pan54_14430, A0A5C5XCE5)
  L-2,4-diaminobutanoate + acetyl-CoA = (2S)-4-acetamido-2-aminobutanoate + CoA + H(+) [RHEA:16901]
Step 3 of 3: ectoine synthase (EC 4.2.1.108). Genes: ectC (Pan54_14410, A0A5C5XD66)
  (2S)-4-acetamido-2-aminobutanoate = L-ectoine + H2O [RHEA:17281]
